MapMan bin: RNA processing > organelle machinery > RNA modification > C-to-U RNA editing > PPR-type RNA editing factor activities > RNA editing factor (PGN)
Species: Vaccinium macrocarpon
Database: MapMan bin assignment (PLAZA 5.0)
Identifier: 16.11.3.3.4.64
Parent bin: RNA processing > organelle machinery > RNA modification > C-to-U RNA editing > PPR-type RNA editing factor activities

Genes assigned to this bin (1):
- vmacro01583
